Homologous recombination - Brucella vulpis
KEGG pathway bvl03440
Organism: Brucella vulpis (Prokaryotes > Bacteria > Alphaproteobacteria > Brucella)
Derived from the reference map by orthology, which does not show that the pathway is active here.
Class: Genetic Information Processing > Replication and repair

Homologous recombination (HR) is essential for the accurate repair of DNA double-strand breaks (DSBs), potentially lethal lesions. HR takes place in the late S-G2 phase of the cell cycle and involves the generation of a single-stranded region of DNA, followed by strand invasion, formation of a Holliday junction, DNA synthesis using the intact strand as a template, branch migration and resolution. It is investigated that RecA/Rad51 family proteins play a central role. The breast cancer susceptibility protein Brca2 and the RecQ helicase BLM (Bloom syndrome mutated) are tumor suppressors that maintain genome integrity, at least in part, through HR.

Genes:
- recJ (BF3285c1_2081): single-stranded-DNA-specific exonuclease RecJ [K07462; EC 3.1.-.-]
- BF3285c1_1914: single-stranded DNA-binding protein family [K03111]
- recF (BF3285c1_0876): recombination protein F [K03629]
- recO (BF3285c1_1462): DNA repair protein RecO [K03584]
- recR (BF3285c1_0908): recombination protein RecR [K06187]
- recA (BF3285c1_2015): recombinase A [K03553]
- polA (BF3285c1_0561): DNA polymerase I [K02335; EC 2.7.7.7]
- ruvA (BF3285c1_1157): Holliday junction DNA helicase RuvA [K03550]
- ruvB (BF3285c1_1158): Holliday junction DNA helicase RuvB [K03551; EC 5.6.2.4]
- ruvC (BF3285c1_1156): Holliday junction resolvase [K01159; EC 3.1.21.10]
- BF3285c2_0113: transcription-repair coupling factor [K03655; EC 5.6.2.4]
- BF3285c1_1608: error-prone DNA polymerase [K02337; EC 2.7.7.7]
- dnaN (BF3285c1_0875): DNA polymerase III subunit beta [K02338; EC 2.7.7.7]
- dnaX (BF3285c1_0910): DNA polymerase III subunits gamma and tau [K02343; EC 2.7.7.7]
- holA (BF3285c1_0746): DNA polymerase III subunit delta [K02340; EC 2.7.7.7]
- BF3285c1_1804: DNA polymerase III subunit delta' [K02341; EC 2.7.7.7]
- BF3285c2_0157: exonuclease [K02342; EC 2.7.7.7]
- BF3285c1_0761: exonuclease [K02342; EC 2.7.7.7]
- BF3285c2_0535: DNA polymerase III subunit epsilon [K02342; EC 2.7.7.7]
- BF3285c1_1487: DNA polymerase III subunit chi [K02339; EC 2.7.7.7]
- priA (BF3285c1_1066): primosome assembly protein PriA [K04066; EC 5.6.2.4]
